Photosystem I in Mesoflavibacter profundi YC1039

Genome GCF_014764305.1 (Bacteroidota); 2 of 17 orthologous groups present.

- Ycf3, Photosystem I assembly protein Ycf3, contains TPR repeats (COG5713): IFB02_RS11525 (WP_158256268.1, 729 aa)
- Ycf37, Photosystem I assembly protein Ycf37, contains TPR repeats (COG5714): IFB02_RS07065 (WP_106687440.1, 658 aa)
Not found in this genome: PsaA (COG5701), PsaB (COG5702), PsaC (COG5703), PsaD (COG5704), PsaE (COG5705), PsaF (COG5706), PsaI (COG5707), PsaJ (COG5708), PsaK (COG5709), PsaL (COG5710), PsaM (COG5711), Ycf4 (COG5712), Ycf33 (COG5715), LHCA5 (COG5743), PsaX (COG5745)
